Urate degradation in Actinomadura luteofluorescens

Class: Purine metabolism. Proteins placed by automatic annotation (unreviewed entries).

Sub-pathway: (S)-allantoin from urate
Step 1 of 3: factor independent urate hydroxylase (EC 1.7.3.3). Genes: BJY14_002186 (A0A7Y9EEG0)
  urate + O2 + H2O = 5-hydroxyisourate + H2O2 [RHEA:21368]
